Phosphatidylglycerol biosynthesis in Salinibacillus xinjiangensis

Class: Phospholipid metabolism. Proteins placed by automatic annotation (unreviewed entries).

Sub-pathway: phosphatidylglycerol from CDP-diacylglycerol
Step 1 of 2: CDP-diacylglycerol--glycerol-3-phosphate 1-phosphatidyltransferase (EC 2.7.8.5). Genes: pgsA (GH754_03210, A0A6G1X2W8)
  a CDP-1,2-diacyl-sn-glycerol + sn-glycerol 3-phosphate = a 1,2-diacyl-sn-glycero-3-phospho-(1'-sn-glycero-3'-phosphate) + CMP + H(+) [RHEA:12593]
